Phosphate and sulfur in Parvibaculum lavamentivorans DS 1
Subsystem of EMBL GEMs Parvibaculum lavamentivorans DS 1, a genome-scale metabolic model of Parvibaculum lavamentivorans DS 1. It holds 7 reactions and 1 gene.
The model file names no subsystems; reactions are grouped by the subsystem or pathway that their identifiers have in BiGG, VMH, KEGG or MetaCyc, so a group may be only a fragment of its pathway.

1. FMN dependent monooxygenase  ethanesulfonate
   O2 + Ethanesulfonate + Flavin mononucleotide reduced -> Acetaldehyde + FMN + H+ + H2O + Sulfite  (cytosol)
   Genes: WP_011995124.1

2. FmnRD dependent monooxygenase  methanesulfonate
   Methanesulfonate + O2 + Flavin mononucleotide reduced -> Formaldehyde + FMN + H+ + H2O + Sulfite  (cytosol)
   Genes: WP_011995124.1

3. FMN dependent monooxygenase  butanesulfonate
   O2 + Butanesulfonate + Flavin mononucleotide reduced -> Butanal + FMN + H+ + H2O + Sulfite  (cytosol)
   Genes: WP_011995124.1

4. FMN dependent monooxygenase  hexanesulfonate
   O2 + Flavin mononucleotide reduced + Hexanesulfonate -> FMN + H+ + H2O + Sulfite + Hexanal  (cytosol)
   Genes: WP_011995124.1

5. FMN dependent monooxygenase  taurine
   O2 + Taurine + Flavin mononucleotide reduced -> FMN + H+ + H2O + Sulfite + Aminoacetaldehyde  (cytosol)
   Genes: WP_011995124.1

6. FMN dependent monooxygenase  sulfoacetate
   O2 + Flavin mononucleotide reduced + Sulfoacetate -> FMN + Glyoxylate + H+ + H2O + Sulfite  (cytosol)
   Genes: WP_011995124.1

7. FMN dependent monooxygenase  isethionate
   O2 + Flavin mononucleotide reduced + Isethionate -> FMN + Glycolaldehyde + H+ + H2O + Sulfite  (cytosol)
   Genes: WP_011995124.1